One subsystem of 16bestgem Fistulifera solaris, a genome-scale metabolic model of Fistulifera solaris: 3 reactions and 18 genes.

reaction | equation | compartment | EC | gene rule | PMID
diphthamide biosynthesis protein 3 | S-adenosyl-L-methionine + an L-histidine-[translation elongation factor 2] → a 2-[(3S)-3-amino-3-carboxypropyl]-L-histidine-[translation elongation factor 2] + S-methyl-5'-thioadenosine + H+ | cytosol | - | (FisN_26Lh111 and FisN_26Hh111) or (FisN_2Hh523 and FisN_2Lh523) or (FisN_24Hu110) or (FisN_1Hu063 and FisN_1Hh067 and FisN_1Hh068 and FisN_1Lh067 and FisN_1Hu062 and FisN_1Lh069 and FisN_1Hu064 and FisN_1Hh069 and FisN_1Lh068) | -
RXN-14326 | 3 S-adenosyl-L-methionine + a 2-[(3S)-3-amino-3-carboxypropyl]-L-histidine-[translation elongation factor 2] → a diphthine-[translation elongation factor 2] + 3 S-adenosyl-L-homocysteine + 3 H+ | cytosol | - | FisN_1Lh617 and FisN_1Hh617 | -
diphthine-ammonia ligase | a diphthine-[translation elongation factor 2] + ammonium + ATP → H+ + a diphthamide-[translation elongation factor 2] + AMP + diphosphate | cytosol | - | FisN_9Lh214 and FisN_9Hh214 | -

Genes: FisN_9Lh214, FisN_9Hh214, FisN_26Lh111, FisN_26Hh111, FisN_2Hh523, FisN_2Lh523, FisN_24Hu110, FisN_1Hu063, FisN_1Hh067, FisN_1Hh068, FisN_1Lh067, FisN_1Hu062, FisN_1Lh069, FisN_1Hu064, FisN_1Hh069, FisN_1Lh068, FisN_1Lh617, FisN_1Hh617

Subsystem: diphthamide biosynthesis I (archaea)